Coenzyme metabolism > iron-sulfur cluster assembly machinery > mitochondrial ISC system > export machinery
Brassica oleracea, MapMan bin assignment (PLAZA 5.0)

Identifier: 7.11.2.3
Parent bin: Coenzyme metabolism > iron-sulfur cluster assembly machinery > mitochondrial ISC system
Child terms with annotated genes: Coenzyme metabolism > iron-sulfur cluster assembly machinery > mitochondrial ISC system > export machinery > transport protein (ATM) (3); Coenzyme metabolism > iron-sulfur cluster assembly machinery > mitochondrial ISC system > export machinery > sulfhydryl oxidase (ERV1) (1)

Coenzyme metabolism > iron-sulfur cluster assembly machinery > mitochondrial ISC system > export machinery > transport protein (ATM) (3):
- BolC1t01053H
- BolC3t13890H
- BolC9t57863H

Coenzyme metabolism > iron-sulfur cluster assembly machinery > mitochondrial ISC system > export machinery > sulfhydryl oxidase (ERV1) (1):
BolC3t21249H
